Target: Plac8
Organism: Mus musculus (translated from human by orthology)
Evidence: text mining, prediction, high-throughput screens or automatic expansion of pathway diagrams; not curated as such by hand
Identifier: Q9JI48
Protein name: Placenta-specific gene 8 protein

Text-mined or predicted regulation:
- Cebpb (CCAAT/enhancer-binding protein beta) induces transcription of Plac8 [ExTRI; PMID 21982742, 23155406]
- Egr2 (E3 SUMO-protein ligase EGR2) induces transcription of Plac8 [ExTRI; PMID 23155406]
- Transcription factors without a cited paper, each regulates transcription of Plac8: Cebpa, Ctcf, E2f1, E2f4, Esr1, Ets1, Foxa1, Gata2, Gata3, Hnf4a, Prdm14, Tal1, Tfap2c [PAZAR, DoRothEA confidence D]; Elf5, Kmt2a, Lyl1 [ReMap, DoRothEA confidence D]; Spi1 [ARACNe-GTEx, PAZAR, DoRothEA confidence D]; Srf, Usf1 [ENCODE-distal]; Stat1, Tp53 [PAZAR, ReMap, DoRothEA confidence B]; Tbx21 [ARACNe-GTEx, ReMap, DoRothEA confidence C]; Tp73 [JASPAR, ReMap, DoRothEA confidence C]